RNA processing > pre-mRNA splicing > U1/U2/U4/U5-associated Sm accessory ribonucleoprotein complex
Brachypodium distachyon, MapMan bin assignment (PLAZA 5.0)

Identifier: 16.2.2
Parent bin: RNA processing > pre-mRNA splicing
Child terms with annotated genes: RNA processing > pre-mRNA splicing > U1/U2/U4/U5-associated Sm accessory ribonucleoprotein complex > component Sm-B (1); RNA processing > pre-mRNA splicing > U1/U2/U4/U5-associated Sm accessory ribonucleoprotein complex > component Sm-D1 (2); RNA processing > pre-mRNA splicing > U1/U2/U4/U5-associated Sm accessory ribonucleoprotein complex > component Sm-D2 (1); RNA processing > pre-mRNA splicing > U1/U2/U4/U5-associated Sm accessory ribonucleoprotein complex > component Sm-D3 (2); RNA processing > pre-mRNA splicing > U1/U2/U4/U5-associated Sm accessory ribonucleoprotein complex > component Sm-E (2); RNA processing > pre-mRNA splicing > U1/U2/U4/U5-associated Sm accessory ribonucleoprotein complex > component Sm-F (2); RNA processing > pre-mRNA splicing > U1/U2/U4/U5-associated Sm accessory ribonucleoprotein complex > component Sm-G (2)

RNA processing > pre-mRNA splicing > U1/U2/U4/U5-associated Sm accessory ribonucleoprotein complex > component Sm-B (1):
- LOC106865937 (small nuclear ribonucleoprotein-associated protein B')

RNA processing > pre-mRNA splicing > U1/U2/U4/U5-associated Sm accessory ribonucleoprotein complex > component Sm-D1 (2):
LOC100834268, LOC100846329

RNA processing > pre-mRNA splicing > U1/U2/U4/U5-associated Sm accessory ribonucleoprotein complex > component Sm-D2 (1):
LOC100831115

RNA processing > pre-mRNA splicing > U1/U2/U4/U5-associated Sm accessory ribonucleoprotein complex > component Sm-D3 (2):
LOC100821324, Bradi1g68516

RNA processing > pre-mRNA splicing > U1/U2/U4/U5-associated Sm accessory ribonucleoprotein complex > component Sm-E (2):
- LOC100821943 (small nuclear ribonucleoprotein E)
- LOC100836785 (small nuclear ribonucleoprotein E)

RNA processing > pre-mRNA splicing > U1/U2/U4/U5-associated Sm accessory ribonucleoprotein complex > component Sm-F (2):
LOC100825892 LOC100841438

RNA processing > pre-mRNA splicing > U1/U2/U4/U5-associated Sm accessory ribonucleoprotein complex > component Sm-G (2):
- LOC100828642 (probable small nuclear ribonucleoprotein G)
- LOC100831316 (probable small nuclear ribonucleoprotein G)
